MapMan bin: Phytohormone action > cytokinin > conjugation and degradation
Species: Setaria italica
Database: MapMan bin assignment (PLAZA 5.0)
Identifier: 11.4.3
Parent bin: Phytohormone action > cytokinin
Child terms with annotated genes: Phytohormone action > cytokinin > conjugation and degradation > UDP-dependent glycosyl transferase (8); Phytohormone action > cytokinin > conjugation and degradation > cytokinin dehydrogenase (10)

Phytohormone action > cytokinin > conjugation and degradation > UDP-dependent glycosyl transferase (8):
Seita.2G419800 Seita.7G139300 Seita.7G194200 Seita.7G194300 Seita.7G194600 Seita.7G194700 Seita.7G194800 Seita.7G194900

Phytohormone action > cytokinin > conjugation and degradation > cytokinin dehydrogenase (10):
Seita.1G034100 Seita.3G264200 Seita.4G234500 Seita.5G133700 Seita.5G140300 Seita.5G337500 Seita.5G447700 Seita.6G174400 Seita.7G171700 Seita.9G217200
